Organism: Zeaxanthinibacter enoshimensis. Proteins placed by automatic annotation (unreviewed entries).

Member: 3-hydroxyacyl-CoA dehydrogenase (EC 1.1.1.35). Genes: CLV82_2880 (A0A4R6TKP5)
  a (3S)-3-hydroxyacyl-CoA + NAD(+) = a 3-oxoacyl-CoA + NADH + H(+) [RHEA:22432]

Pathway: fatty acid beta-oxidation (lipid metabolism) in Zeaxanthinibacter enoshimensis.
